Regulon: maker-scaffold6041-augustus-gene-0.16 targets (part 8 of 8)
Species: Eragrostis tef
Database: PlantRegMap
Method: promoter scan with the factor's binding motif, no further support

Genes with the motif in their promoter, continued:
maker-scaffold714-augustus-gene-1.46, maker-scaffold4301-augustus-gene-0.34, maker-scaffold4056-augustus-gene-1.37, snap_masked-scaffold10471-abinit-gene-0.14, maker-scaffold7880-snap-gene-1.15, maker-scaffold5377-augustus-gene-0.21, maker-scaffold1518-snap-gene-0.41, maker-scaffold170-augustus-gene-0.35, maker-scaffold1314-snap-gene-1.37, maker-scaffold12265-augustus-gene-0.8, augustus_masked-scaffold624-abinit-gene-0.4, snap_masked-scaffold629-abinit-gene-1.18, maker-scaffold2358-snap-gene-0.22, snap_masked-scaffold2077-abinit-gene-0.17, maker-scaffold6042-snap-gene-1.60, maker-scaffold209-augustus-gene-0.27, maker-scaffold118-snap-gene-0.26, augustus_masked-scaffold1810-abinit-gene-0.3, maker-scaffold105-augustus-gene-6.28, maker-scaffold3099-augustus-gene-1.29, maker-scaffold5643-snap-gene-0.26, augustus_masked-scaffold3234-abinit-gene-0.0, maker-scaffold5062-snap-gene-1.26, maker-scaffold6492-augustus-gene-0.49, maker-scaffold8269-augustus-gene-0.44,
maker-scaffold2828-augustus-gene-0.31, augustus_masked-scaffold3280-abinit-gene-1.6, maker-scaffold6078-augustus-gene-0.17, maker-scaffold10818-snap-gene-0.37, snap_masked-scaffold1533-abinit-gene-0.13, maker-scaffold6628-snap-gene-0.16, maker-scaffold3634-snap-gene-0.38, maker-scaffold6933-snap-gene-0.16, maker-scaffold5130-snap-gene-0.24, maker-scaffold10083-snap-gene-0.19, maker-scaffold5923-snap-gene-0.30, maker-scaffold3227-augustus-gene-0.34, maker-scaffold196-snap-gene-0.41, snap_masked-scaffold768-abinit-gene-0.17, maker-scaffold3764-snap-gene-0.40, augustus_masked-scaffold7856-abinit-gene-0.3, maker-scaffold599-snap-gene-0.55, maker-scaffold593-augustus-gene-0.19, augustus_masked-scaffold1070-abinit-gene-0.10, maker-scaffold14542-augustus-gene-0.2, maker-scaffold322-augustus-gene-0.26, augustus_masked-scaffold105-abinit-gene-3.11, maker-scaffold7833-snap-gene-0.34, maker-scaffold2660-augustus-gene-0.22, augustus_masked-scaffold1272-abinit-gene-0.3,
maker-scaffold614-snap-gene-0.22, maker-scaffold4585-augustus-gene-2.18, maker-scaffold465-snap-gene-0.30, maker-scaffold1113-snap-gene-0.33, maker-scaffold6152-snap-gene-0.34, snap_masked-scaffold4493-abinit-gene-0.19, maker-scaffold433-augustus-gene-2.55, maker-scaffold8262-snap-gene-1.17, maker-scaffold3223-augustus-gene-0.34, snap_masked-scaffold12917-abinit-gene-0.9, maker-scaffold3326-snap-gene-2.24, maker-scaffold7989-augustus-gene-0.43, maker-scaffold3271-snap-gene-0.32, maker-scaffold5784-snap-gene-0.36, maker-scaffold1504-augustus-gene-0.27, maker-scaffold2025-snap-gene-1.51, augustus_masked-scaffold246-abinit-gene-0.8, augustus_masked-scaffold587-abinit-gene-1.14, augustus_masked-scaffold3225-abinit-gene-0.5, maker-scaffold7167-snap-gene-0.47, maker-scaffold523-snap-gene-0.12, maker-scaffold217-augustus-gene-2.44, maker-scaffold3073-snap-gene-0.51, maker-scaffold4888-augustus-gene-0.28, maker-scaffold5350-snap-gene-0.60,
maker-scaffold489-snap-gene-2.62, augustus_masked-scaffold10291-abinit-gene-0.1, maker-scaffold462-snap-gene-1.44, maker-scaffold806-augustus-gene-1.43, maker-scaffold3337-augustus-gene-0.33, maker-scaffold3102-augustus-gene-2.11, maker-scaffold1290-snap-gene-0.47, maker-scaffold4924-augustus-gene-0.32, maker-scaffold17-augustus-gene-1.41, maker-scaffold3633-augustus-gene-0.11, maker-scaffold1726-snap-gene-0.29, augustus_masked-scaffold5436-abinit-gene-0.8, maker-scaffold1290-augustus-gene-1.27, maker-scaffold3097-snap-gene-0.33, augustus_masked-scaffold2706-abinit-gene-0.11, augustus_masked-scaffold5816-abinit-gene-0.0, augustus_masked-scaffold8478-abinit-gene-0.10, augustus_masked-scaffold16025-abinit-gene-0.7, snap_masked-scaffold4829-abinit-gene-0.39, maker-scaffold1113-snap-gene-0.35, maker-scaffold5004-augustus-gene-0.13, augustus_masked-scaffold4708-abinit-gene-0.3, maker-scaffold10508-augustus-gene-0.19, maker-scaffold4451-snap-gene-2.63, snap_masked-scaffold77-abinit-gene-0.16,
maker-scaffold7968-augustus-gene-1.34, maker-scaffold404-snap-gene-0.53, maker-scaffold337-augustus-gene-0.32, maker-scaffold3541-augustus-gene-0.37, augustus_masked-scaffold2684-abinit-gene-0.3, maker-scaffold4608-augustus-gene-0.34, maker-scaffold1363-snap-gene-0.48, maker-scaffold5667-snap-gene-0.39, maker-scaffold647-snap-gene-2.49, maker-scaffold11431-augustus-gene-0.15, snap_masked-scaffold3121-abinit-gene-0.2, maker-scaffold2176-snap-gene-0.34, snap_masked-scaffold1278-abinit-gene-0.24, maker-scaffold1532-snap-gene-0.27, augustus_masked-scaffold1309-abinit-gene-2.10, snap_masked-scaffold3545-abinit-gene-0.6, maker-scaffold6829-snap-gene-0.43, maker-scaffold2391-augustus-gene-0.29, maker-scaffold12841-snap-gene-0.12, maker-scaffold4637-snap-gene-0.38, maker-scaffold2868-augustus-gene-2.23, maker-scaffold2037-augustus-gene-2.24, maker-scaffold5315-snap-gene-0.33, maker-scaffold3698-snap-gene-0.23, maker-scaffold562-augustus-gene-3.9,
snap_masked-scaffold1818-abinit-gene-0.15, maker-scaffold135-augustus-gene-0.22, augustus_masked-scaffold2163-abinit-gene-1.0, maker-scaffold3548-augustus-gene-2.44, maker-scaffold1210-snap-gene-0.34, snap_masked-scaffold3400-abinit-gene-1.24, maker-scaffold14322-snap-gene-0.6, maker-scaffold15932-augustus-gene-0.2, maker-scaffold12508-snap-gene-0.8, maker-scaffold17-snap-gene-1.55, maker-scaffold3909-snap-gene-0.38, augustus_masked-scaffold13427-abinit-gene-0.0, maker-scaffold1871-snap-gene-0.15, maker-scaffold4685-augustus-gene-0.36, maker-scaffold510-snap-gene-0.21, maker-scaffold2098-snap-gene-0.35, snap_masked-scaffold902-abinit-gene-0.23, augustus_masked-scaffold2175-abinit-gene-0.0, maker-scaffold5373-augustus-gene-1.34, maker-scaffold553-augustus-gene-2.42, augustus_masked-scaffold7773-abinit-gene-0.5, maker-scaffold18621-snap-gene-0.10, maker-scaffold2745-snap-gene-1.13, maker-scaffold7773-snap-gene-0.35, snap_masked-scaffold2966-abinit-gene-0.14,
maker-scaffold1636-augustus-gene-0.32, maker-scaffold7162-snap-gene-0.24, maker-scaffold5884-augustus-gene-0.30, maker-scaffold2600-augustus-gene-2.31, maker-scaffold2443-augustus-gene-3.52, maker-scaffold3646-snap-gene-0.25, maker-scaffold4577-augustus-gene-0.13, maker-scaffold5971-snap-gene-0.19, maker-scaffold4605-snap-gene-1.24, maker-scaffold2-snap-gene-2.42, snap_masked-scaffold8879-abinit-gene-0.19, maker-scaffold15171-snap-gene-0.23, maker-scaffold1145-augustus-gene-1.31, maker-scaffold1474-snap-gene-0.19, augustus_masked-scaffold7437-abinit-gene-0.9, maker-scaffold6670-augustus-gene-0.38, maker-scaffold5345-snap-gene-0.43, maker-scaffold90-snap-gene-1.68, maker-scaffold4888-augustus-gene-0.27, augustus_masked-scaffold4546-abinit-gene-0.0, snap_masked-scaffold2617-abinit-gene-0.20, maker-scaffold1069-augustus-gene-1.26, snap_masked-scaffold428-abinit-gene-0.8, snap_masked-scaffold13700-abinit-gene-0.2, maker-scaffold5079-augustus-gene-0.26,
snap_masked-scaffold2788-abinit-gene-1.22, maker-scaffold10604-snap-gene-0.29, augustus_masked-scaffold1281-abinit-gene-1.0, maker-scaffold3807-snap-gene-0.40, snap_masked-scaffold389-abinit-gene-2.27, augustus_masked-scaffold435-abinit-gene-1.12, snap_masked-scaffold4519-abinit-gene-1.21, maker-scaffold368-snap-gene-1.43, maker-scaffold4252-augustus-gene-0.46, maker-scaffold62-augustus-gene-0.37, augustus_masked-scaffold7156-abinit-gene-0.1, maker-scaffold4009-snap-gene-1.34, maker-C8330533-augustus-gene-0.2, maker-scaffold1894-augustus-gene-1.31, maker-scaffold1548-augustus-gene-0.19, maker-scaffold9577-snap-gene-0.11, maker-scaffold2229-augustus-gene-1.30, snap_masked-scaffold725-abinit-gene-0.24, maker-scaffold371-snap-gene-0.42, maker-scaffold1490-augustus-gene-0.30, maker-scaffold16809-snap-gene-0.22, augustus_masked-scaffold11034-abinit-gene-0.5, maker-scaffold4998-snap-gene-0.31, augustus_masked-scaffold4349-abinit-gene-2.4, maker-scaffold3435-snap-gene-0.42,
maker-scaffold461-snap-gene-0.57, maker-scaffold1811-snap-gene-0.34, augustus_masked-scaffold8549-abinit-gene-0.9, augustus_masked-scaffold1906-abinit-gene-1.8, maker-scaffold3368-snap-gene-2.18, maker-scaffold738-augustus-gene-0.27, maker-scaffold10686-augustus-gene-0.14, maker-scaffold7208-augustus-gene-0.23, maker-scaffold1404-snap-gene-2.23, maker-scaffold4896-snap-gene-0.28, snap_masked-scaffold10416-abinit-gene-0.16, maker-scaffold3598-augustus-gene-1.21, maker-scaffold1214-snap-gene-0.41, maker-scaffold10916-snap-gene-0.37, maker-scaffold219-augustus-gene-1.34, maker-scaffold4489-augustus-gene-0.28, maker-scaffold3074-augustus-gene-0.42, maker-scaffold19786-augustus-gene-0.6, maker-scaffold789-augustus-gene-0.26, maker-scaffold510-snap-gene-0.19, snap_masked-scaffold4201-abinit-gene-1.5, augustus_masked-scaffold2505-abinit-gene-0.6, snap_masked-scaffold10960-abinit-gene-1.28, maker-scaffold8367-augustus-gene-0.30, maker-scaffold8549-augustus-gene-0.35,
maker-scaffold7352-snap-gene-1.29, maker-scaffold1972-augustus-gene-0.25, maker-scaffold1782-snap-gene-0.33, maker-scaffold12697-snap-gene-0.21, maker-scaffold6647-augustus-gene-0.51, maker-scaffold1433-augustus-gene-2.32, maker-scaffold821-snap-gene-0.37, maker-scaffold2760-snap-gene-1.45, maker-scaffold2913-augustus-gene-4.34, snap_masked-scaffold5152-abinit-gene-1.5, maker-scaffold955-augustus-gene-0.33, maker-scaffold7689-augustus-gene-0.48, snap_masked-scaffold6746-abinit-gene-0.10, maker-scaffold23-augustus-gene-0.37, maker-scaffold2300-augustus-gene-1.13, maker-scaffold2737-snap-gene-1.49, maker-scaffold1882-augustus-gene-0.29, maker-scaffold4647-snap-gene-0.33, maker-scaffold2533-augustus-gene-0.26, maker-scaffold2025-augustus-gene-0.30, maker-scaffold4687-snap-gene-1.48, maker-scaffold1508-augustus-gene-1.41, maker-scaffold5502-augustus-gene-0.17, maker-scaffold6476-augustus-gene-0.30, snap_masked-scaffold164-abinit-gene-0.8,
maker-scaffold3941-snap-gene-0.35, maker-scaffold4350-snap-gene-0.21, snap_masked-scaffold7427-abinit-gene-0.21, maker-scaffold2194-snap-gene-2.14, maker-scaffold1003-snap-gene-1.41, maker-scaffold5087-augustus-gene-1.25, maker-scaffold3349-snap-gene-0.40, maker-scaffold775-snap-gene-0.23, maker-scaffold5075-augustus-gene-0.35, maker-scaffold3285-augustus-gene-1.24, maker-scaffold6439-snap-gene-0.34, maker-scaffold1973-augustus-gene-1.36, maker-scaffold1913-snap-gene-1.49, augustus_masked-scaffold8623-abinit-gene-0.18, snap_masked-scaffold8883-abinit-gene-0.10, augustus_masked-scaffold6505-abinit-gene-0.2, maker-scaffold4653-snap-gene-0.12, maker-scaffold1022-snap-gene-2.11, maker-scaffold5042-augustus-gene-0.44, maker-scaffold1841-snap-gene-0.13, snap_masked-scaffold9191-abinit-gene-0.7, maker-scaffold3119-snap-gene-0.33, maker-scaffold2112-snap-gene-3.29, snap_masked-scaffold1946-abinit-gene-0.25, maker-scaffold10638-snap-gene-0.49,
augustus_masked-scaffold2422-abinit-gene-0.3, maker-scaffold2847-snap-gene-0.29, maker-scaffold46-snap-gene-0.42, maker-scaffold287-snap-gene-0.45, maker-scaffold4249-snap-gene-2.22, snap_masked-scaffold2546-abinit-gene-0.8, maker-scaffold5946-snap-gene-0.24, maker-scaffold1697-augustus-gene-2.36, augustus_masked-scaffold3597-abinit-gene-0.7, maker-scaffold105-augustus-gene-5.58, maker-scaffold8431-snap-gene-0.20, maker-scaffold165-snap-gene-2.30, snap_masked-C8477825-abinit-gene-0.1, augustus_masked-scaffold8288-abinit-gene-0.2, maker-scaffold2300-snap-gene-0.56, maker-scaffold3190-augustus-gene-0.26, maker-scaffold523-snap-gene-0.13, augustus_masked-scaffold9049-abinit-gene-0.0, maker-scaffold1761-augustus-gene-1.37, maker-scaffold1364-snap-gene-0.38, maker-scaffold8886-snap-gene-0.24, maker-scaffold8149-augustus-gene-0.3, maker-scaffold6084-augustus-gene-0.29, maker-scaffold1118-snap-gene-2.33, maker-scaffold2161-snap-gene-0.41,
maker-scaffold11565-snap-gene-0.20, maker-scaffold814-augustus-gene-1.19, maker-scaffold3204-snap-gene-0.34, augustus_masked-scaffold7731-abinit-gene-0.3, maker-scaffold574-snap-gene-1.35, maker-scaffold1429-snap-gene-0.31, augustus_masked-scaffold1795-abinit-gene-1.7, maker-scaffold1235-snap-gene-1.16, maker-scaffold17573-augustus-gene-0.3, maker-scaffold1543-augustus-gene-0.36, maker-scaffold1219-augustus-gene-0.30, maker-scaffold2950-snap-gene-2.8, maker-scaffold395-augustus-gene-1.22, maker-scaffold974-augustus-gene-0.42, maker-scaffold6002-snap-gene-0.17, maker-scaffold3913-augustus-gene-0.10, maker-scaffold3461-snap-gene-0.1, snap_masked-scaffold2628-abinit-gene-1.28, maker-scaffold2031-snap-gene-0.42, maker-scaffold1794-snap-gene-1.44, snap_masked-scaffold21989-abinit-gene-0.2, snap_masked-scaffold781-abinit-gene-3.30, maker-scaffold4033-snap-gene-0.47, maker-scaffold5339-snap-gene-0.39, maker-scaffold2204-snap-gene-0.39,
augustus_masked-scaffold11828-abinit-gene-0.3, maker-scaffold2118-augustus-gene-1.28, maker-scaffold1261-snap-gene-0.35, maker-scaffold2408-snap-gene-0.34, snap_masked-scaffold8761-abinit-gene-0.3, maker-scaffold7957-snap-gene-0.30, maker-scaffold4249-snap-gene-1.36, maker-scaffold2578-augustus-gene-0.32, maker-scaffold3158-snap-gene-0.16, snap_masked-scaffold9579-abinit-gene-1.7, maker-scaffold1533-snap-gene-0.23, maker-scaffold3566-snap-gene-0.25, maker-scaffold4937-augustus-gene-0.32, snap_masked-scaffold1027-abinit-gene-1.15, maker-scaffold5730-augustus-gene-1.32, maker-scaffold73-snap-gene-0.42, snap_masked-scaffold9780-abinit-gene-0.10, snap_masked-scaffold8372-abinit-gene-0.28, maker-scaffold8753-snap-gene-0.36, maker-scaffold7338-augustus-gene-0.33, maker-scaffold1293-augustus-gene-0.38, maker-scaffold6824-augustus-gene-0.28, maker-scaffold7268-augustus-gene-0.41, maker-scaffold7388-snap-gene-0.62, maker-scaffold1952-snap-gene-1.13,
maker-scaffold3564-augustus-gene-0.30, maker-scaffold3004-augustus-gene-0.44, maker-scaffold722-snap-gene-3.35, maker-scaffold4033-snap-gene-0.49, maker-scaffold5067-snap-gene-0.30, maker-scaffold64-augustus-gene-0.17, snap_masked-scaffold5609-abinit-gene-0.27, maker-scaffold3548-augustus-gene-0.42, maker-scaffold48-snap-gene-3.60, maker-scaffold5089-snap-gene-0.42, maker-scaffold1054-snap-gene-0.35, maker-scaffold4359-augustus-gene-1.38, maker-scaffold1536-snap-gene-1.44, augustus_masked-scaffold1618-abinit-gene-0.0, augustus_masked-scaffold3714-abinit-gene-0.7, maker-scaffold705-snap-gene-0.8, maker-scaffold8621-snap-gene-0.35, maker-scaffold2950-augustus-gene-1.45, maker-scaffold2092-augustus-gene-1.20, maker-scaffold3677-augustus-gene-0.27, maker-scaffold738-augustus-gene-0.31, maker-scaffold1153-augustus-gene-0.24, maker-scaffold8020-augustus-gene-0.20, maker-scaffold913-augustus-gene-0.23, snap_masked-scaffold1697-abinit-gene-1.25,
maker-C8547199-augustus-gene-0.4, maker-scaffold5912-augustus-gene-0.37, augustus_masked-scaffold6734-abinit-gene-0.0, snap_masked-scaffold7347-abinit-gene-1.24, maker-scaffold5399-augustus-gene-0.30, augustus_masked-scaffold4571-abinit-gene-0.7, augustus_masked-scaffold2580-abinit-gene-0.8, augustus_masked-scaffold6646-abinit-gene-0.17, augustus_masked-scaffold233-abinit-gene-0.6, maker-scaffold3578-augustus-gene-0.37, snap_masked-scaffold1630-abinit-gene-1.11, maker-scaffold346-snap-gene-1.46, snap_masked-scaffold2662-abinit-gene-1.24, maker-scaffold5931-augustus-gene-0.25, maker-scaffold4589-snap-gene-0.36, maker-scaffold1854-snap-gene-0.17, maker-scaffold740-snap-gene-1.35, maker-scaffold11367-snap-gene-0.51, maker-scaffold7272-snap-gene-0.18, maker-scaffold9611-augustus-gene-0.25, maker-scaffold20230-augustus-gene-0.7, maker-scaffold4347-augustus-gene-0.11, maker-scaffold2097-augustus-gene-0.20, maker-scaffold4406-augustus-gene-0.29, maker-scaffold2443-snap-gene-1.38,
snap_masked-scaffold13597-abinit-gene-0.2, maker-scaffold7106-augustus-gene-0.9, maker-scaffold1116-augustus-gene-0.37, augustus_masked-scaffold5275-abinit-gene-1.0, maker-scaffold1147-augustus-gene-0.22, maker-scaffold3116-augustus-gene-2.38, maker-scaffold1466-snap-gene-0.36, maker-scaffold416-snap-gene-3.31, maker-scaffold4514-augustus-gene-0.15, maker-scaffold9182-snap-gene-0.47, maker-scaffold1398-snap-gene-0.29, maker-scaffold10220-augustus-gene-0.23, maker-scaffold2571-augustus-gene-0.32, maker-scaffold82-augustus-gene-1.17, maker-scaffold11146-snap-gene-0.23, maker-scaffold7931-snap-gene-1.47, augustus_masked-scaffold6004-abinit-gene-1.7, maker-scaffold404-snap-gene-6.42, maker-scaffold6671-snap-gene-2.31, augustus_masked-scaffold1057-abinit-gene-0.1, maker-scaffold48-augustus-gene-3.43, maker-scaffold4203-snap-gene-1.43, maker-scaffold10873-augustus-gene-0.14, maker-scaffold7921-augustus-gene-1.45, snap_masked-scaffold3453-abinit-gene-0.13,
maker-scaffold6384-augustus-gene-0.31, maker-scaffold135-snap-gene-1.45, maker-scaffold6556-augustus-gene-0.26, maker-scaffold3190-augustus-gene-0.29, maker-scaffold2910-snap-gene-3.43, augustus_masked-scaffold8086-abinit-gene-0.0, maker-scaffold3924-snap-gene-0.13, maker-scaffold5060-snap-gene-0.37, augustus_masked-scaffold13065-abinit-gene-0.6, maker-scaffold5486-augustus-gene-2.54, maker-scaffold3400-snap-gene-0.44, maker-scaffold8866-snap-gene-0.28, maker-scaffold2972-snap-gene-0.25, snap_masked-scaffold13341-abinit-gene-0.4, maker-scaffold4305-augustus-gene-0.36, maker-scaffold3682-augustus-gene-0.23, maker-scaffold6246-snap-gene-0.23, maker-scaffold2616-snap-gene-3.33, augustus_masked-scaffold7979-abinit-gene-0.5, maker-scaffold781-snap-gene-2.45, maker-scaffold9005-augustus-gene-0.28, maker-scaffold1051-augustus-gene-0.63, maker-scaffold10333-augustus-gene-0.3, snap_masked-scaffold1171-abinit-gene-0.15, maker-scaffold983-augustus-gene-0.41,
maker-scaffold7249-snap-gene-0.31, maker-scaffold4438-snap-gene-0.41, augustus_masked-C8355291-abinit-gene-0.0, augustus_masked-scaffold6884-abinit-gene-0.3, maker-scaffold4982-snap-gene-0.55, maker-scaffold2021-augustus-gene-1.29, maker-scaffold805-augustus-gene-0.48, augustus_masked-scaffold2299-abinit-gene-0.2, maker-scaffold11318-snap-gene-0.8, maker-scaffold1597-augustus-gene-1.39, maker-scaffold7852-augustus-gene-0.24, augustus_masked-scaffold14753-abinit-gene-0.0, maker-scaffold2097-snap-gene-0.29, maker-scaffold6345-augustus-gene-1.23, augustus_masked-scaffold223-abinit-gene-0.7, maker-scaffold617-augustus-gene-1.39, maker-scaffold547-snap-gene-0.17, snap_masked-scaffold6039-abinit-gene-0.24, maker-scaffold458-augustus-gene-1.40, snap_masked-scaffold4524-abinit-gene-0.14, maker-scaffold944-augustus-gene-1.37, maker-scaffold6981-snap-gene-0.22, maker-scaffold10604-augustus-gene-0.23, maker-scaffold7180-augustus-gene-0.19, maker-scaffold2452-snap-gene-0.36,
maker-scaffold4910-snap-gene-1.35, maker-scaffold2209-augustus-gene-0.26, maker-scaffold263-augustus-gene-0.42, maker-scaffold15688-augustus-gene-0.9, augustus_masked-scaffold4172-abinit-gene-0.2, snap_masked-scaffold5322-abinit-gene-2.3, maker-scaffold4-snap-gene-1.52, maker-scaffold3767-snap-gene-1.32, maker-scaffold8463-snap-gene-0.53, maker-scaffold2269-snap-gene-0.6, maker-scaffold6969-snap-gene-1.35, maker-scaffold7587-snap-gene-1.33, maker-scaffold6292-snap-gene-0.30, maker-scaffold7048-augustus-gene-0.36, augustus_masked-scaffold495-abinit-gene-0.1, maker-scaffold8324-snap-gene-0.27, maker-scaffold4431-snap-gene-1.42, maker-scaffold561-snap-gene-1.58, maker-scaffold2910-snap-gene-0.35, maker-scaffold805-snap-gene-0.50, maker-scaffold4139-snap-gene-0.34, maker-scaffold8421-snap-gene-0.27, augustus_masked-scaffold7994-abinit-gene-0.2, snap_masked-scaffold2093-abinit-gene-1.7, maker-scaffold45-augustus-gene-0.21,
maker-scaffold8549-augustus-gene-0.37, maker-scaffold3739-augustus-gene-1.34, maker-scaffold5830-augustus-gene-0.20, snap_masked-scaffold768-abinit-gene-0.24, maker-scaffold5565-snap-gene-0.42, maker-scaffold5186-snap-gene-0.27, maker-scaffold2893-snap-gene-0.41, maker-scaffold1894-snap-gene-0.49, maker-scaffold6708-augustus-gene-0.7, maker-scaffold5281-augustus-gene-0.12, maker-scaffold5547-augustus-gene-0.44, augustus_masked-scaffold3706-abinit-gene-0.5, snap_masked-scaffold875-abinit-gene-0.12, maker-scaffold5125-snap-gene-0.26, maker-scaffold9577-snap-gene-0.10, maker-scaffold3672-augustus-gene-0.30, maker-scaffold725-snap-gene-1.33, maker-scaffold5505-augustus-gene-1.36, maker-scaffold9472-snap-gene-0.37, maker-scaffold3802-snap-gene-0.14, maker-scaffold4369-augustus-gene-1.22, maker-scaffold3183-augustus-gene-0.44, maker-scaffold1798-snap-gene-0.52, maker-scaffold7346-augustus-gene-0.16, maker-scaffold2788-augustus-gene-1.40,
augustus_masked-scaffold51-abinit-gene-0.13, maker-scaffold4709-snap-gene-1.30, maker-scaffold9926-augustus-gene-0.48, maker-scaffold256-snap-gene-0.49, maker-scaffold2093-snap-gene-2.26, maker-scaffold1827-augustus-gene-0.25, maker-scaffold11438-snap-gene-0.28, maker-scaffold6901-augustus-gene-0.14, maker-scaffold6561-snap-gene-0.25, maker-scaffold781-snap-gene-2.48, maker-scaffold5643-augustus-gene-1.25, maker-scaffold128-snap-gene-0.43, maker-scaffold1329-augustus-gene-0.31, maker-scaffold4911-augustus-gene-0.30, maker-scaffold1372-snap-gene-0.34, maker-scaffold3992-augustus-gene-0.33, maker-scaffold3715-augustus-gene-0.39, maker-scaffold11989-augustus-gene-0.30, maker-scaffold5315-augustus-gene-2.13, maker-scaffold15530-augustus-gene-0.9, maker-scaffold442-augustus-gene-0.45, snap_masked-scaffold983-abinit-gene-0.17, maker-scaffold907-augustus-gene-0.26, maker-scaffold5436-snap-gene-0.39, augustus_masked-scaffold1894-abinit-gene-0.6,
snap_masked-scaffold9119-abinit-gene-0.15, maker-scaffold80-augustus-gene-0.31, maker-scaffold1028-augustus-gene-1.29, maker-scaffold4332-augustus-gene-0.38, snap_masked-scaffold616-abinit-gene-0.17, maker-scaffold75-snap-gene-1.44, maker-scaffold1904-augustus-gene-0.44, snap_masked-scaffold5657-abinit-gene-1.7, maker-scaffold3682-augustus-gene-1.34, maker-scaffold4562-augustus-gene-0.14, maker-scaffold4353-snap-gene-0.37, maker-scaffold5973-augustus-gene-0.28, maker-scaffold1514-augustus-gene-0.34, maker-scaffold482-snap-gene-1.26, maker-scaffold462-snap-gene-0.30, maker-scaffold5087-snap-gene-0.33, maker-scaffold5783-augustus-gene-0.44, maker-scaffold360-augustus-gene-1.42, maker-scaffold661-augustus-gene-1.43, snap_masked-scaffold3453-abinit-gene-0.27, maker-scaffold10791-snap-gene-0.40, maker-scaffold8333-augustus-gene-0.18, maker-scaffold1062-snap-gene-2.47, maker-scaffold4351-snap-gene-0.35, maker-scaffold357-snap-gene-0.47,
maker-scaffold6599-augustus-gene-0.15, snap_masked-scaffold633-abinit-gene-2.10, maker-scaffold3901-snap-gene-2.25, maker-scaffold8837-snap-gene-0.50, maker-scaffold7009-snap-gene-0.41, maker-scaffold10287-augustus-gene-0.32, maker-scaffold4814-augustus-gene-1.21, maker-scaffold1297-augustus-gene-1.33, maker-scaffold3346-augustus-gene-0.19, augustus_masked-scaffold2340-abinit-gene-1.6, augustus_masked-scaffold879-abinit-gene-1.7, maker-scaffold561-augustus-gene-0.20, maker-scaffold781-augustus-gene-5.37, maker-scaffold9237-augustus-gene-0.33, maker-scaffold2678-augustus-gene-1.34, augustus_masked-scaffold202-abinit-gene-3.5, maker-scaffold1906-augustus-gene-2.39, maker-scaffold5445-augustus-gene-1.26, maker-scaffold504-snap-gene-3.19, maker-scaffold1176-augustus-gene-0.17, maker-scaffold610-snap-gene-4.31, snap_masked-scaffold343-abinit-gene-0.41, maker-scaffold3194-augustus-gene-0.30, maker-scaffold4293-augustus-gene-0.27, maker-scaffold643-snap-gene-1.47,
maker-scaffold1146-augustus-gene-0.32, snap_masked-scaffold2174-abinit-gene-0.12, maker-scaffold5513-snap-gene-1.25, maker-scaffold226-snap-gene-0.41, maker-scaffold474-augustus-gene-1.29, maker-scaffold179-snap-gene-0.24, maker-scaffold3913-augustus-gene-0.12, maker-scaffold1327-snap-gene-3.40, maker-scaffold5623-snap-gene-0.25, augustus_masked-scaffold1043-abinit-gene-0.3, augustus_masked-C8523991-abinit-gene-0.0, maker-scaffold19279-snap-gene-0.16, snap_masked-scaffold8126-abinit-gene-0.7, snap_masked-scaffold1502-abinit-gene-0.14, snap_masked-scaffold2045-abinit-gene-0.25, maker-scaffold5795-augustus-gene-0.38, maker-scaffold23-augustus-gene-1.38, maker-scaffold2371-augustus-gene-0.33, maker-scaffold217-snap-gene-1.54, maker-scaffold2654-augustus-gene-0.33, maker-scaffold171-snap-gene-0.28, maker-scaffold743-snap-gene-0.44, maker-scaffold442-snap-gene-3.22, snap_masked-scaffold1214-abinit-gene-0.22, maker-scaffold2018-snap-gene-1.51,
augustus_masked-scaffold4703-abinit-gene-1.15, maker-scaffold5347-snap-gene-0.31, maker-scaffold15919-snap-gene-0.20, maker-scaffold5861-snap-gene-0.41, maker-scaffold2042-snap-gene-2.46, maker-scaffold5814-augustus-gene-0.21, maker-scaffold5473-augustus-gene-0.18, maker-scaffold2026-augustus-gene-0.21, snap_masked-scaffold3179-abinit-gene-0.13, snap_masked-scaffold155-abinit-gene-0.27
